Pathway: Lipopolysaccharide biosynthesis - Kozakia baliensis
KEGG pathway kba00540
Organism: Kozakia baliensis (Prokaryotes > Bacteria > Alphaproteobacteria > Kozakia)
The steps and any description are KEGG's general ones. This genome's genes are matched to them by orthology.
Only part of this genome's gene assignments is listed here.
Class: Metabolism > Glycan biosynthesis and metabolism

## KDO2-lipid A biosynthesis, Raetz pathway, LpxL-LpxM type (module M00060, partly present)
Step 1: UDP-N-acetyl-alpha-D-glucosamine => UDP-3-O-(3-hydroxytetradecanoyl)-N-acetylglucosamine. (3R)-3-Hydroxytetradecanoyl-[acyl-carrier protein] + UDP-N-acetyl-alpha-D-glucosamine <=> Acyl-carrier protein + UDP-3-O-(3-hydroxytetradecanoyl)-N-acetylglucosamine (R04567, EC 2.3.1.129). Catalysed by UDP-N-acetylglucosamine acyltransferase: A0U89_03380.
Step 2: UDP-3-O-(3-hydroxytetradecanoyl)-N-acetylglucosamine => UDP-3-O-(3-hydroxytetradecanoyl)-D-glucosamine. UDP-3-O-(3-hydroxytetradecanoyl)-N-acetylglucosamine + H2O <=> UDP-3-O-(3-hydroxytetradecanoyl)-D-glucosamine + Acetate (R04587, EC 3.5.1.108). Catalysed by UDP-3-O-[3-hydroxymyristoyl] N-acetylglucosamine deacetylase: A0U89_08305.
Step 3: UDP-3-O-(3-hydroxytetradecanoyl)-D-glucosamine => UDP-2,3-bis(3-hydroxytetradecanoyl)glucosamine. UDP-3-O-(3-hydroxytetradecanoyl)-D-glucosamine + (3R)-3-Hydroxytetradecanoyl-[acyl-carrier protein] <=> UDP-2,3-bis(3-hydroxytetradecanoyl)glucosamine + Acyl-carrier protein (R04550, EC 2.3.1.191). Catalysed by UDP-3-O-[3-hydroxymyristoyl] glucosamine N-acyltransferase: A0U89_03370.
Step 4: UDP-2,3-bis(3-hydroxytetradecanoyl)glucosamine => Lipid X. UDP-2,3-bis(3-hydroxytetradecanoyl)glucosamine + H2O <=> UMP + Lipid X (R04549, EC 3.6.1.54). Catalysed by UDP-2,3-diacylglucosamine hydrolase: A0U89_03385.
Step 5: UDP-2,3-bis(3-hydroxytetradecanoyl)glucosamine + Lipid X => Lipid A disaccharide. UDP-2,3-bis(3-hydroxytetradecanoyl)glucosamine + Lipid X <=> UDP + Lipid A disaccharide (R04606, EC 2.4.1.182). Catalysed by lipid-A-disaccharide synthase: A0U89_09070.
Step 6: Lipid A disaccharide => 2,3,2'3'-Tetrakis(3-hydroxytetradecanoyl)-D-glucosaminyl-1,6-beta-D-glucosamine 1,4'-bisphosphate. ATP + Lipid A disaccharide <=> ADP + 2,3,2'3'-Tetrakis(3-hydroxytetradecanoyl)-D-glucosaminyl-1,6-beta-D-glucosamine 1,4'-bisphosphate (R04657, EC 2.7.1.130). Catalysed by tetraacyldisaccharide 4'-kinase: A0U89_04380.
Step 7: 2,3,2'3'-Tetrakis(3-hydroxytetradecanoyl)-D-glucosaminyl-1,6-beta-D-glucosamine 1,4'-bisphosphate => 3-Deoxy-D-manno-octulosonyl-lipid IV(A). Reaction R04658.
Step 8: 3-Deoxy-D-manno-octulosonyl-lipid IV(A) => KDO2-lipid IVA. Reaction R05074.
Step 9: KDO2-lipid IVA => Lauroyl-KDO2-lipid IV(A). Dodecanoyl-[acyl-carrier protein] + KDO2-lipid IVA <=> Lauroyl-KDO2-lipid IV(A) + Acyl-carrier protein (R05146, EC 2.3.1.241). Catalysed by Kdo2-lipid IVA lauroyltransferase/acyltransferase: A0U89_04375.
Step 10: Lauroyl-KDO2-lipid IV(A) => KDO2-lipid A. Reaction R05075.

## Further reactions
  Octadecanoyl-[acyl-carrier protein] + H. pylori KDO2-lipid IVA <=> Stearoyl-KDO2-lipid IVA + Acyl-carrier protein (R12193, EC 2.3.1.-). Catalysed by Kdo2-lipid IVA lauroyltransferase/acyltransferase: A0U89_04375.
